# PI3K-Akt signaling pathway - Trachypithecus francoisi (Francois's langur)
KEGG pathway tfn04151
Organism: Trachypithecus francoisi (Francois's langur) (Eukaryotes > Animals > Mammals > Primates)
Derived from the reference map by orthology, which does not show that the pathway is active here.
Class: Environmental Information Processing > Signal transduction

The phosphatidylinositol 3' -kinase(PI3K)-Akt signaling pathway is activated by many types of cellular stimuli or toxic insults and regulates fundamental cellular functions such as transcription, translation, proliferation, growth, and survival. The binding of growth factors to their receptor tyrosine kinase (RTK) or G protein-coupled receptors (GPCR) stimulates class Ia and Ib PI3K isoforms, respectively. PI3K catalyzes the production of phosphatidylinositol-3,4,5-triphosphate (PIP3) at the cell membrane. PIP3 in turn serves as a second messenger that helps to activate Akt. Once active, Akt can control key cellular processes by phosphorylating substrates involved in apoptosis, protein synthesis, metabolism, and cell cycle.

## Interactions and regulation (reference wiring, genes placed by orthology)
* STK11 activates PRKAA2/PRKAA1.
* PRKAA2/PRKAA1 activates the complex of TSC2 + TSC1.
* The complex of TSC2 + TSC1 inhibits RHEB.
* RHEB activates the complex of RPTOR + MTOR + MLST8.
* The complex of RPTOR + MTOR + MLST8 inhibits EIF4EBP1/117077273 [EIF4EBP1] by phosphorylation.
* EIF4EBP1/117077273 [EIF4EBP1] inhibits EIF4E1B group (EIF4E1B, EIF4E, 117081994 [EIF4E], 117082166 [EIF4E], 117084670 [EIF4E], 117086832 [EIF4E]).
* AMP activates PRKAA2/PRKAA1.
* DDIT4 indirectly activates the complex of TSC2 + TSC1.
* MTOR activates RPS6KB2/RPS6KB1 by phosphorylation.
* RPS6KB2/RPS6KB1 activates EIF4B and RPS6 group (RPS6, 117096550 [RP-S6e], 117063728 [RP-S6e], 117082680 [RP-S6e], 117065200 [RP-S6e], 117092123 [RP-S6e], 117084893 [RP-S6e]) by phosphorylation.
* EGF group (EGF, TGFA, EREG, AREG, FGF1, FGF2, FGF3, FGF7, FGF4, FGF6, FGF10, FGF22, FGF20, FGF18, FGF9, FGF17, FGF5, FGF8, FGF16, FGF19, FGF21, FGF23, NGF, BDNF, NTF3, NTF4, INS, IGF1, IGF2, PDGFA, PDGFB, PDGFD, CSF1, KITLG, FLT3LG, VEGFA, PGF, VEGFC, VEGFD, HGF, ANGPT1, ANGPT2, ANGPT4, EFNA5, EFNA3, EFNA4, EFNA1, EFNA2, GDNF, NRTN, ARTN, PSPN) activates EGFR group (EGFR, ERBB2, ERBB3, FGFR1, FGFR2, FGFR3, FGFR4, NGFR, NTRK1, NTRK2, INSR, IGF1R, PDGFRA, PDGFRB, CSF1R, KIT, FLT3, FLT1, FLT4, KDR, MET, TEK, EPHA2, RET, 117094169 [ERBB4]).
* EGFR group activates GRB2 and IRS1.
* GRB2 activates SOS2/SOS1.
* SOS2/SOS1 activates HRAS/NRAS.
* HRAS/NRAS activates RAF1/117084479 [RAF1] and PIK3CA group (PIK3CA, PIK3CB, PIK3CD, PIK3R1, PIK3R3, PIK3R2).
* RAF1/117084479 [RAF1] activates MAP2K1/MAP2K2 by phosphorylation.
* MAP2K1/MAP2K2 activates MAPK3/MAPK1 by phosphorylation.
* PIK3CA group activates Phosphatidylinositol-3,4,5-trisphosphate.
* Phosphatidylinositol-3,4,5-trisphosphate activates 117083793 [PDPK1] and AKT1/AKT2/AKT3.
* 117083793 [PDPK1] activates RPS6KB2/RPS6KB1, PRKCA, PKN1/PKN2/PKN3, SGK2/117097504 [SGK1]/117079346 [SGK3] and AKT1/AKT2/AKT3 by phosphorylation.
* AKT1/AKT2/AKT3 activates NOS3, CREB1 group (CREB1, ATF2, ATF4, CREB3L1, CREB3, CREB3L2, CREB3L3, CREB5, ATF6B), IKBKG/CHUK/IKBKB and MDM2 by phosphorylation.
* AKT1/AKT2/AKT3 inhibits RAF1/117084479 [RAF1], GSK3B, CDKN1A, CDKN1B, FOXO3, BAD, CASP9, the complex of TSC2 + TSC1 and NR4A1 by phosphorylation.
* AKT1/AKT2/AKT3 is linked to BRCA1/117089756 [BRCA1] (relation type not given).
* GSK3B inhibits GYS2/GYS1, MYC and CCND1 by phosphorylation.
* CDKN1B inhibits the complex of CDK2/CDK4/CDK6 + CCND1 group (CCND1, CCND2, CCND3, CCNE2, CCNE1).
* CDKN1A inhibits the complex of CDK2/CDK4/CDK6 + CCND1 group.
* BAD inhibits BCL2L1 and BCL2.
* FOXO3 induces expression of CDKN1B, RBL2, PCK1/PCK2, G6PC3/G6PC1/G6PC2, FASLG and BCL2L11.
* NR4A1 inhibits RXRA and BCL2.
* IKBKG/CHUK/IKBKB indirectly activates NFKB1/RELA.
* NFKB1/RELA induces expression of BCL2L1 and MYB.
* CREB1 group induces expression of BCL2 and MCL1.
* MDM2 inhibits TP53.
* IRS1 activates PIK3CA group.
* TLR4/117086043 [TLR2] activates RAC1/117085754 [RAC1].
* RAC1/117085754 [RAC1] activates PIK3CA group.
* PPP2CA group (PPP2CA, PPP2CB, PPP2R1A, PPP2R2D, PPP2R2B, PPP2R2C, PPP2R2A, PPP2R3C, PPP2R3A, PPP2R5D, PPP2R5E, PPP2R5B, PPP2R5C, PPP2R5A, 117069083 [PPP2R3], 117099195 [PPP2R3], 117082786 [PPP2R5]) inhibits AKT1/AKT2/AKT3 by dephosphorylation.
* PRL group (PRL, OSM, IL2, IL3, IL6, IL4, IL7, IFNA2, IFNA8, IFNB1, EPO, CSF3, 117067429 [GH], 117098645 [IFNA], 117098649 [IFNA], 117098650 [IFNA], 117098651 [IFNA], 117099353 [IFNA], 117099354 [IFNA], 117099357 [IFNA]) activates the complex of GHR group (GHR, PRLR, OSMR, IL2RA, IL2RB, IL2RG, IL3RA, IL6R, IL4R, IL7R, IFNAR1, IFNAR2, EPOR, CSF3R, 117087217 [CSF3R]) + JAK1/JAK2/JAK3.
* 117069568 [IGH] group (117069568 [IGH], 117069583 [IGH], 117069585 [IGH], 117069725 [IGH], 117069765 [IGH], 117084140 [IGH]) binds SYK.
* SYK activates CD19 by phosphorylation.
* The complex of CD19 + PIK3AP1 activates PIK3CA group.
* JAK1/JAK2/JAK3 activates PIK3CA group.
* THEM4/117074346 [THEM4] inhibits AKT1/AKT2/AKT3.
* VWF group (VWF, THBS1, THBS2, THBS4, THBS3, COMP, LAMC1, LAMB1, LAMA2, LAMA1, FN1, COL1A2, COL1A1, COL2A1, COL4A6, COL4A2, COL4A1, COL4A3, COL4A4, COL4A5, COL6A6, COL6A5, COL6A3, COL6A1, COL6A2, COL9A1, COL9A3, COL9A2, LAMA5, LAMA4, LAMB2, LAMB3, LAMB4, LAMC2, LAMC3, CHAD, RELN, SPP1, VTN, TNC, TNN, TNR, TNXB, IBSP, 117084198 [COL6A], 117064051 [LAMA3_5]) activates the complex of ITGA2B group (ITGA2B, ITGA1, ITGA2, ITGA3, ITGA4, ITGA5, ITGA6, ITGAV, ITGA7, ITGA8, ITGA9, ITGA10, ITGA11) + ITGB1 group (ITGB1, ITGB3, ITGB4, ITGB5, ITGB6, ITGB7, ITGB8) + PTK2.
* PTK2 activates PIK3CA group.
* MAGI1/MAGI2 activates PTEN.
* PTEN inhibits Phosphatidylinositol-3,4,5-trisphosphate by dephosphorylation.
* The complex of HSP90AB1 group (HSP90AB1, HSP90AA1, HSP90B1, 117069698 [HSP90A], 117082707 [HSP90A], 117074457 [HSP90A]) + CDC37 activates AKT1/AKT2/AKT3.
* CRTC2 activates AKT1/AKT2/AKT3 by phosphorylation.
* PHLPP2/PHLPP1 inhibits AKT1/AKT2/AKT3 by dephosphorylation.
* TCL1A/TCL1B/MTCP1 activates AKT1/AKT2/AKT3.
* YWHAB group (YWHAB, YWHAZ, YWHAQ, YWHAE, YWHAH, YWHAG, 117079614 [YWHAB_Q_Z], 117079785 [YWHAB_Q_Z], 117083058 [YWHAB_Q_Z], 117085535 [YWHAB_Q_Z], 117086978 [YWHAB_Q_Z], 117072895 [YWHAE]) inhibits FOXO3 and BAD.
* The complex of GNB1 group (GNB1, GNB2, GNB3, GNB4, GNB5, GNG2, GNG3, GNG4, GNG5, GNG7, GNG8, GNG10, GNG11, GNG12, GNG13, GNGT1, GNGT2, 117079628 [GNG5], 117098113 [GNG5], 117062877 [GNG5], 117085990 [GNG5], 117070184 [GNG10], 117098624 [GNG10]) + F2R group (F2R, CHRM1, CHRM2, LPAR1, LPAR2, LPAR3, LPAR4, LPAR5, LPAR6, 117080883 [LPAR1]) activates PIK3CG/PIK3R5/PIK3R6.
* PIK3CG/PIK3R5/PIK3R6 activates Phosphatidylinositol-3,4,5-trisphosphate.

## Genes
* EGF (117085785): pro-epidermal growth factor isoform X1 [K04357]
* TGFA (117061979): protransforming growth factor alpha isoform X1 [K08774]
* EREG (117085482): proepiregulin [K09784]
* AREG (117085480): amphiregulin [K09782]
* FGF1 (117065686): fibroblast growth factor 1 isoform X1 [K18496]
* FGF2 (117085877): fibroblast growth factor 2 [K18497]
* FGF3 (117079898): fibroblast growth factor 3 [K04358]
* FGF7 (117070685): fibroblast growth factor 7 [K04358]
* FGF4 (117080722): fibroblast growth factor 4 [K04358]
* FGF6 (117090673): fibroblast growth factor 6 [K04358]
* FGF10 (117065085): fibroblast growth factor 10 [K04358]
* FGF22 (117074128): fibroblast growth factor 22 isoform X1 [K04358]
* FGF20 (117092120): fibroblast growth factor 20 [K04358]
* FGF18 (117065449): fibroblast growth factor 18 [K04358]
* FGF9 (117074964): fibroblast growth factor 9 [K04358]
* FGF17 (117092974): fibroblast growth factor 17 isoform X1 [K04358]
* FGF5 (117085405): fibroblast growth factor 5 isoform X1 [K04358]
* FGF8 (117067885): fibroblast growth factor 8 isoform X1 [K04358]
* FGF16 (117077528): fibroblast growth factor 16 [K04358]
* FGF19 (117080426): fibroblast growth factor 19 [K22603]
* FGF21 (117093783): fibroblast growth factor 21 [K22429]
* FGF23 (117090674): fibroblast growth factor 23 [K22428]
* NGF (117075427): beta-nerve growth factor [K02582]
* BDNF (117080419): brain-derived neurotrophic factor isoform X1 [K04355]
* NTF3 (117090658): neurotrophin-3 isoform X1 [K04356]
* NTF4 (117091544): neurotrophin-4 [K12457]
* INS (117081143): insulin [K04526]
* IGF1 (117089531): insulin-like growth factor I isoform X1 [K05459]
* IGF2 (117081142): insulin-like growth factor II isoform X1 [K13769]
* PDGFA (117072614): platelet-derived growth factor subunit A isoform X1 [K04359]
* PDGFB (117096471): platelet-derived growth factor subunit B [K17386]
* PDGFD (117080013): platelet-derived growth factor D isoform X1 [K05450]
* CSF1 (117074284): macrophage colony-stimulating factor 1 isoform X1 [K05453]
* KITLG (117089655): kit ligand isoform X1 [K05461]
* FLT3LG (117091573): fms-related tyrosine kinase 3 ligand isoform X1 [K05454]
* VEGFA (117087278): vascular endothelial growth factor A isoform X1 [K05448]
* PGF (117069324): placenta growth factor isoform X1 [K16859]
* VEGFC (117086157): vascular endothelial growth factor C [K05449]
* VEGFD (117077572): vascular endothelial growth factor D [K05449]
* HGF (117072632): hepatocyte growth factor isoform X1 [K05460]
* ANGPT1 (117079102): angiopoietin-1 isoform X1 [K05465]
* ANGPT2 (117063715): angiopoietin-2 isoform X1 [K05466]
* ANGPT4 (117068587): angiopoietin-4 [K05467]
* EFNA5 (117064847): ephrin-A5 isoform X1 [K05462]
* EFNA3 (117075154): ephrin-A3 isoform X1 [K05462]
* EFNA4 (117075155): ephrin-A4 [K05462]
* EFNA1 (117076182): ephrin-A1 [K05462]
* EFNA2 (117076300): ephrin-A2 [K05462]
* GDNF (117065039): glial cell line-derived neurotrophic factor isoform X1 [K05452]
* NRTN (117075231): neurturin [K25414]
* ARTN (117092721): artemin [K25415]
* PSPN (117076562): persephin [K25416]
* EGFR (117073506): epidermal growth factor receptor isoform X1 [K04361; EC 2.7.10.1]
* ERBB2 (117067088): receptor tyrosine-protein kinase erbB-2 isoform X1 [K05083; EC 2.7.10.1]
* ERBB3 (117089952): receptor tyrosine-protein kinase erbB-3 isoform X1 [K05084; EC 2.7.10.1]
* 117094169: receptor tyrosine-protein kinase erbB-4 [K05085; EC 2.7.10.1]
* FGFR1 (117094867): fibroblast growth factor receptor 1 isoform X1 [K04362; EC 2.7.10.1]
* FGFR2 (117065679): fibroblast growth factor receptor 2 isoform X1 [K05093; EC 2.7.10.1]
* FGFR3 (117085041): fibroblast growth factor receptor 3 isoform X1 [K05094; EC 2.7.10.1]
* FGFR4 (117065345): LOW QUALITY PROTEIN: fibroblast growth factor receptor 4 [K05095; EC 2.7.10.1]
* NGFR (117067192): tumor necrosis factor receptor superfamily member 16 [K02583]
* NTRK1 (117076785): high affinity nerve growth factor receptor [K03176; EC 2.7.10.1]
* NTRK2 (117098409): BDNF/NT-3 growth factors receptor isoform X1 [K04360; EC 2.7.10.1]
* INSR (117076717): insulin receptor isoform X1 [K04527; EC 2.7.10.1]
* IGF1R (117070145): insulin-like growth factor 1 receptor isoform X1 [K05087; EC 2.7.10.1]
* PDGFRA (117085606): platelet-derived growth factor receptor alpha [K04363; EC 2.7.10.1]
* PDGFRB (117065596): platelet-derived growth factor receptor beta [K05089; EC 2.7.10.1]
* CSF1R (117065594): macrophage colony-stimulating factor 1 receptor [K05090; EC 2.7.10.1]
* KIT (117085603): mast/stem cell growth factor receptor Kit isoform X1 [K05091; EC 2.7.10.1]
* FLT3 (117097942): receptor-type tyrosine-protein kinase FLT3 [K05092; EC 2.7.10.1]
* FLT1 (117097913): vascular endothelial growth factor receptor 1 isoform X1 [K05096; EC 2.7.10.1]
* FLT4 (117064804): vascular endothelial growth factor receptor 3 isoform X1 [K05097; EC 2.7.10.1]
* KDR (117085601): vascular endothelial growth factor receptor 2 [K05098; EC 2.7.10.1]
* MET (117073436): hepatocyte growth factor receptor [K05099; EC 2.7.10.1]
* TEK (117098682): angiopoietin-1 receptor isoform X1 [K05121; EC 2.7.10.1]
* EPHA2 (117093258): ephrin type-A receptor 2 [K05103; EC 2.7.10.1]
* RET (117082351): proto-oncogene tyrosine-protein kinase receptor Ret [K05126; EC 2.7.10.1]
* GRB2 (117066678): growth factor receptor-bound protein 2 [K04364]
* SOS2 (117069667): LOW QUALITY PROTEIN: son of sevenless homolog 2 [K03099]
* SOS1 (117062427): son of sevenless homolog 1 isoform X1 [K03099]
* HRAS (117081688): GTPase HRas isoform X1 [K02833]
* NRAS (117074634): GTPase NRas [K07828]
* RAF1 (117083269): RAF proto-oncogene serine/threonine-protein kinase isoform X1 [K04366; EC 2.7.11.1]
* 117084479: LOW QUALITY PROTEIN: RAF proto-oncogene serine/threonine-protein kinase-like [K04366; EC 2.7.11.1]
* MAP2K1 (117070473): dual specificity mitogen-activated protein kinase kinase 1 [K04368; EC 2.7.12.2]
* MAP2K2 (117076490): dual specificity mitogen-activated protein kinase kinase 2 [K04369; EC 2.7.12.2]
* MAPK3 (117087606): mitogen-activated protein kinase 3 isoform X1 [K04371; EC 2.7.11.24]
* MAPK1 (117096627): mitogen-activated protein kinase 1 [K04371; EC 2.7.11.24]
* IRS1 (117094439): LOW QUALITY PROTEIN: insulin receptor substrate 1 [K16172]
* 117086043: toll-like receptor 2 [K10159]
* TLR4 (117098762): toll-like receptor 4 isoform X1 [K10160]
* RAC1 (117073672): ras-related C3 botulinum toxin substrate 1 isoform X1 [K04392]
* 117085754: ras-related C3 botulinum toxin substrate 1-like [K04392]
* 117069568: immunoglobulin heavy chain [K06856]
* 117069583: immunoglobulin heavy chain [K06856]
* 117069585: immunoglobulin heavy chain [K06856]
* 117069725: immunoglobulin heavy chain [K06856]
* 117069765: immunoglobulin heavy chain [K06856]
* 117084140: immunoglobulin heavy chain [K06856]
* SYK (117098357): tyrosine-protein kinase SYK isoform X1 [K05855; EC 2.7.10.2]
* CD19 (117087573): LOW QUALITY PROTEIN: B-lymphocyte antigen CD19 [K06465]
* PIK3AP1 (117069279): phosphoinositide 3-kinase adapter protein 1 isoform X1 [K12230]
* 117067429: somatotropin isoform X1 [K05438]
* PRL (117086794): prolactin isoform X1 [K05439]
* OSM (117096177): oncostatin-M isoform X1 [K05418]
* IL2 (117084792): interleukin-2 [K05429]
* IL3 (117064606): interleukin-3 [K04736]
* IL6 (117072793): interleukin-6 isoform X1 [K05405]
* IL4 (117065885): interleukin-4 [K05430]
* IL7 (117079493): interleukin-7 isoform X1 [K05431]
* 117098645: interferon alpha-4-like [K05414]
* 117098649: interferon alpha-6 [K05414]
* 117098650: interferon alpha-1/13 [K05414]
* 117098651: interferon alpha-1/13-like [K05414]
* IFNA2 (117098652): interferon alpha-2 [K05414]
* 117099353: interferon alpha-4 [K05414]
* 117099354: interferon alpha-14 [K05414]
* IFNA8 (117099355): interferon alpha-8 [K05414]
* 117099357: interferon alpha-1/13 [K05414]
* IFNB1 (117098642): interferon beta [K05415]
* EPO (117073046): erythropoietin isoform X1 [K05437]
* CSF3 (117067077): granulocyte colony-stimulating factor [K05423]
* GHR (117065066): growth hormone receptor [K05080]
* PRLR (117065013): prolactin receptor [K05081]
* OSMR (117065046): oncostatin-M-specific receptor subunit beta isoform X1 [K05057]
* IL2RA (117082099): interleukin-2 receptor subunit alpha isoform X1 [K05068]
* IL2RB (117070006): interleukin-2 receptor subunit beta isoform X1 [K05069]
* IL2RG (117077624): cytokine receptor common subunit gamma isoform X1 [K05070]
* IL3RA (117076154): interleukin-3 receptor subunit alpha isoform X1 [K04737]
* IL6R (117075908): interleukin-6 receptor subunit alpha isoform X1 [K05055]
* IL4R (117087558): interleukin-4 receptor subunit alpha isoform X1 [K05071]
* IL7R (117065018): interleukin-7 receptor subunit alpha [K05072]
* IFNAR1 (117095712): interferon alpha/beta receptor 1 isoform X1 [K05130]
* IFNAR2 (117095709): interferon alpha/beta receptor 2 isoform X1 [K05131]
* EPOR (117074482): erythropoietin receptor isoform X1 [K05079]
* 117087217: granulocyte colony-stimulating factor receptor-like [K05061]
* CSF3R (117092868): granulocyte colony-stimulating factor receptor [K05061]
* JAK1 (117092033): tyrosine-protein kinase JAK1 isoform X1 [K11217; EC 2.7.10.2]
* JAK2 (117098543): tyrosine-protein kinase JAK2 isoform X1 [K04447; EC 2.7.10.2]
* JAK3 (117076455): tyrosine-protein kinase JAK3 isoform X1 [K11218; EC 2.7.10.2]
* COL1A2 (117073594): collagen alpha-2(I) chain [K06236]
* COL1A1 (117067210): collagen alpha-1(I) chain isoform X1 [K06236]
* COL2A1 (117090217): collagen alpha-1(II) chain isoform X1 [K19719]
* COL4A6 (117078318): LOW QUALITY PROTEIN: collagen alpha-6(IV) chain [K06237]
* COL4A2 (117063510): collagen alpha-2(IV) chain [K06237]
* COL4A1 (117063511): collagen alpha-1(IV) chain [K06237]
* COL4A3 (117094430): collagen alpha-3(IV) chain isoform X1 [K06237]
* COL4A4 (117094436): collagen alpha-4(IV) chain isoform X1 [K06237]
* COL4A5 (117077535): LOW QUALITY PROTEIN: collagen alpha-5(IV) chain [K06237]
* COL6A6 (117078804): collagen alpha-6(VI) chain [K06238]
* COL6A5 (117084197): LOW QUALITY PROTEIN: collagen alpha-5(VI) chain [K06238]
* 117084198: collagen alpha-4(VI) chain-like isoform X1 [K06238]
* COL6A3 (117094336): collagen alpha-3(VI) chain isoform X1 [K06238]
* COL6A1 (117095874): collagen alpha-1(VI) chain [K06238]
* COL6A2 (117095877): collagen alpha-2(VI) chain isoform X1 [K06238]
* COL9A1 (117087428): collagen alpha-1(IX) chain isoform X1 [K08131]
* COL9A3 (117069054): collagen alpha-3(IX) chain [K08131]
* COL9A2 (117092796): collagen alpha-2(IX) chain [K08131]
* LAMA2 (117097545): laminin subunit alpha-2 isoform X1 [K05637]
* LAMA1 (117064126): laminin subunit alpha-1 isoform X1 [K05637]
* LAMA5 (117069038): laminin subunit alpha-5 isoform X1 [K06240]
* 117064051: laminin, alpha 3/5 [K06240]
* LAMA4 (117096947): laminin subunit alpha-4 isoform X1 [K06241]
* LAMB1 (117073371): laminin subunit beta-1 isoform X1 [K05636]
* LAMB2 (117081297): laminin subunit beta-2 [K06243]
* LAMB3 (117075364): laminin subunit beta-3 [K06244]
* LAMB4 (117072853): laminin subunit beta-4 isoform X1 [K06245]
* LAMC1 (117076850): laminin subunit gamma-1 [K05635]
* LAMC2 (117074462): laminin subunit gamma-2 [K06246]
* LAMC3 (117073359): laminin subunit gamma-3 [K06247]
* CHAD (117067220): chondroadherin [K06248]
* RELN (117072550): reelin isoform X1 [K06249; EC 3.4.21.-]
* THBS1 (117070884): thrombospondin-1 [K16857]
* THBS2 (117096863): thrombospondin-2 [K04659]
* THBS4 (117065386): thrombospondin-4 [K04659]
* THBS3 (117074614): thrombospondin-3 isoform X1 [K04659]
* COMP (117074900): cartilage oligomeric matrix protein [K04659]
* FN1 (117094564): fibronectin isoform X1 [K05717]
* SPP1 (117085338): osteopontin [K06250]
* VTN (117067614): vitronectin [K06251]
* TNC (117098771): tenascin isoform X1 [K06252]
* TNN (117075174): tenascin-N isoform X1 [K06252]
* TNR (117076049): tenascin-R isoform X1 [K06252]
* TNXB (117086983): LOW QUALITY PROTEIN: tenascin-X [K06252]
* VWF (117090655): von Willebrand factor [K03900]
* IBSP (117085339): bone sialoprotein 2 [K06253]
* ITGA1 (117065100): LOW QUALITY PROTEIN: integrin alpha-1 [K06480]
* ITGA2 (117065104): integrin alpha-2 isoform X1 [K06481]
* ITGA2B (117066881): integrin alpha-IIb isoform X1 [K06476]
* ITGA3 (117067204): integrin alpha-3 isoform X1 [K06482]
* ITGA4 (117094777): integrin alpha-4 [K06483]
* ITGA5 (117089991): integrin alpha-5 [K06484]
* ITGA6 (117094852): integrin alpha-6 isoform X1 [K06485]
* ITGA7 (117089974): integrin alpha-7 isoform X1 [K06583]
* ITGA8 (117082194): integrin alpha-8 isoform X1 [K06584]
* ITGA9 (117083878): integrin alpha-9 isoform X1 [K06585]
* ITGA10 (117075463): integrin alpha-10 isoform X1 [K06586]
* ITGA11 (117070448): integrin alpha-11 isoform X1 [K06587]
* ITGAV (117094753): integrin alpha-V isoform X1 [K06487]
* ITGB1 (117082160): integrin beta-1 isoform X1 [K05719]
* ITGB3 (117067460): integrin beta-3 isoform X1 [K06493]
* ITGB4 (117066689): integrin beta-4 isoform X1 [K06525]
* ITGB5 (117083385): integrin beta-5 [K06588]
* ITGB6 (117094959): integrin beta-6 isoform X1 [K06589]
* ITGB7 (117090048): integrin beta-7 isoform X1 [K06590]
* ITGB8 (117072545): integrin beta-8 isoform X1 [K06591]
* PTK2 (117079459): focal adhesion kinase 1 isoform X1 [K05725; EC 2.7.10.2]
* PIK3CA (117083761): phosphatidylinositol 4,5-bisphosphate 3-kinase catalytic subunit alpha isoform isoform X1 [K00922; EC 2.7.1.153]
* PIK3CB (117084122): phosphatidylinositol 4,5-bisphosphate 3-kinase catalytic subunit beta isoform [K00922; EC 2.7.1.153]
* PIK3CD (117093348): phosphatidylinositol 4,5-bisphosphate 3-kinase catalytic subunit delta isoform isoform X1 [K00922; EC 2.7.1.153]
* PIK3R1 (117065206): phosphatidylinositol 3-kinase regulatory subunit alpha isoform X1 [K02649]
* PIK3R3 (117092662): phosphatidylinositol 3-kinase regulatory subunit gamma isoform X1 [K02649]
* PIK3R2 (117075022): phosphatidylinositol 3-kinase regulatory subunit beta [K02649]
* F2R (117065283): proteinase-activated receptor 1 isoform X1 [K03914]
* CHRM1 (117080785): muscarinic acetylcholine receptor M1 [K04129]
* CHRM2 (117072748): muscarinic acetylcholine receptor M2 [K04130]
* LPAR1 (117098844): lysophosphatidic acid receptor 1 isoform X1 [K04289]
* 117080883: LOW QUALITY PROTEIN: lysophosphatidic acid receptor 1-like [K04289]
* LPAR2 (117076639): lysophosphatidic acid receptor 2 [K04291]
* LPAR3 (117092176): lysophosphatidic acid receptor 3 isoform X1 [K04294]
* LPAR4 (117077340): lysophosphatidic acid receptor 4 [K04275]
* LPAR5 (117090633): lysophosphatidic acid receptor 5 [K08390]
* LPAR6 (117063259): lysophosphatidic acid receptor 6 [K04273]
* GNB1 (117093437): guanine nucleotide-binding protein G(I)/G(S)/G(T) subunit beta-1 [K04536]
* GNB2 (117072288): guanine nucleotide-binding protein G(I)/G(S)/G(T) subunit beta-2 [K04537]
* GNB3 (117090616): guanine nucleotide-binding protein G(I)/G(S)/G(T) subunit beta-3 [K07825]
* GNB4 (117083766): guanine nucleotide-binding protein subunit beta-4 [K04538]
* GNB5 (117070643): guanine nucleotide-binding protein subunit beta-5 [K04539]
* GNG2 (117069650): guanine nucleotide-binding protein G(I)/G(S)/G(O) subunit gamma-2 isoform X1 [K07826]
* GNG3 (117081093): guanine nucleotide-binding protein G(I)/G(S)/G(O) subunit gamma-3 [K04540]
* GNG4 (117075268): guanine nucleotide-binding protein G(I)/G(S)/G(O) subunit gamma-4 isoform X1 [K04541]
* 117079628: guanine nucleotide-binding protein G(I)/G(S)/G(O) subunit gamma-5-like [K04542]
* 117098113: guanine nucleotide-binding protein G(I)/G(S)/G(O) subunit gamma-5-like [K04542]
* 117062877: guanine nucleotide-binding protein G(I)/G(S)/G(O) subunit gamma-5-like [K04542]
* GNG5 (117092172): guanine nucleotide-binding protein G(I)/G(S)/G(O) subunit gamma-5 [K04542]
* 117085990: guanine nucleotide-binding protein G(I)/G(S)/G(O) subunit gamma-5-like [K04542]
* GNG7 (117075701): guanine nucleotide-binding protein G(I)/G(S)/G(O) subunit gamma-7 [K04543]
* GNG8 (117091448): guanine nucleotide-binding protein G(I)/G(S)/G(O) subunit gamma-8 [K04544]
* 117070184: guanine nucleotide-binding protein G(I)/G(S)/G(O) subunit gamma-10-like [K04545]
* 117098624: guanine nucleotide-binding protein G(I)/G(S)/G(O) subunit gamma-10-like [K04545]
* GNG10 (117098837): guanine nucleotide-binding protein G(I)/G(S)/G(O) subunit gamma-10 [K04545]
* GNG11 (117072627): guanine nucleotide-binding protein G(I)/G(S)/G(O) subunit gamma-11 [K04546]
* GNG12 (117092073): guanine nucleotide-binding protein G(I)/G(S)/G(O) subunit gamma-12 [K04347]
* GNG13 (117097878): guanine nucleotide-binding protein G(I)/G(S)/G(O) subunit gamma-13 [K04547]
* GNGT1 (117072272): guanine nucleotide-binding protein G(T) subunit gamma-T1 [K04548]
* GNGT2 (117067187): guanine nucleotide-binding protein G(I)/G(S)/G(O) subunit gamma-T2 [K04549]
* PIK3CG (117073770): phosphatidylinositol 4,5-bisphosphate 3-kinase catalytic subunit gamma isoform [K21289; EC 2.7.1.153]
* PIK3R5 (117067709): phosphoinositide 3-kinase regulatory subunit 5 isoform X1 [K21290]
* PIK3R6 (117067711): phosphoinositide 3-kinase regulatory subunit 6 isoform X1 [K21290]
* 117083793: LOW QUALITY PROTEIN: 3-phosphoinositide-dependent protein kinase 1-like [K06276; EC 2.7.11.1]
* STK11 (117076307): serine/threonine-protein kinase STK11 isoform X1 [K07298; EC 2.7.11.1]
* PRKAA2 (117091972): 5'-AMP-activated protein kinase catalytic subunit alpha-2 [K07198; EC 2.7.11.31]
* PRKAA1 (117065053): 5'-AMP-activated protein kinase catalytic subunit alpha-1 isoform X1 [K07198; EC 2.7.11.31]
* DDIT4 (117082015): DNA damage-inducible transcript 4 protein [K08270]
* TSC1 (117073735): hamartin isoform X1 [K07206]
* TSC2 (117097810): tuberin isoform X1 [K07207]
* RHEB (117073572): GTP-binding protein Rheb [K07208]
* MLST8 (117097801): target of rapamycin complex subunit LST8 [K08266]
* MTOR (117093322): serine/threonine-protein kinase mTOR isoform X1 [K07203; EC 2.7.11.1]
* RPTOR (117066804): regulatory-associated protein of mTOR isoform X1 [K07204]
* EIF4EBP1 (117094781): eukaryotic translation initiation factor 4E-binding protein 1 [K07205]
* 117077273: eukaryotic translation initiation factor 4E binding protein 1 [K07205]
* 117081994: translation initiation factor 4E [K03259]
* EIF4E1B (117064531): eukaryotic translation initiation factor 4E type 1B [K03259]
* 117082166: translation initiation factor 4E [K03259]
* 117084670: translation initiation factor 4E [K03259]
* EIF4E (117085700): eukaryotic translation initiation factor 4E isoform X1 [K03259]
* 117086832: translation initiation factor 4E [K03259]
* RPS6KB2 (117080241): ribosomal protein S6 kinase beta-2 isoform X1 [K04688; EC 2.7.11.1]
* RPS6KB1 (117067326): ribosomal protein S6 kinase beta-1 isoform X1 [K04688; EC 2.7.11.1]
* EIF4B (117090059): eukaryotic translation initiation factor 4B isoform X1 [K03258]
* 117096550: small subunit ribosomal protein S6e [K02991]
* RPS6 (117098620): 40S ribosomal protein S6 [K02991]
* 117063728: small subunit ribosomal protein S6e [K02991]
* 117082680: small subunit ribosomal protein S6e [K02991]
* 117065200: small subunit ribosomal protein S6e [K02991]
* 117092123: small subunit ribosomal protein S6e [K02991]
* 117084893: small subunit ribosomal protein S6e [K02991]
* PRKCA (117067396): protein kinase C alpha type isoform X1 [K02677; EC 2.7.11.13]
* PKN1 (117076273): serine/threonine-protein kinase N1 isoform X1 [K06071; EC 2.7.11.13]
* PKN2 (117092210): serine/threonine-protein kinase N2 isoform X1 [K23691; EC 2.7.11.13]
* PKN3 (117072642): LOW QUALITY PROTEIN: serine/threonine-protein kinase N3 [K23692; EC 2.7.11.13]
* 117097504: serine/threonine-protein kinase Sgk1 isoform X1 [K13302; EC 2.7.11.1]
* SGK2 (117068787): serine/threonine-protein kinase Sgk2 isoform X1 [K13303; EC 2.7.11.1]
* 117079346: serine/threonine-protein kinase Sgk3 isoform X1 [K13304; EC 2.7.11.1]
* AKT1 (117071286): RAC-alpha serine/threonine-protein kinase [K04456; EC 2.7.11.1]
* AKT2 (117091956): RAC-beta serine/threonine-protein kinase isoform X1 [K04456; EC 2.7.11.1]
* AKT3 (117076331): RAC-gamma serine/threonine-protein kinase isoform X1 [K04456; EC 2.7.11.1]
* MAGI1 (117083098): membrane-associated guanylate kinase, WW and PDZ domain-containing protein 1 isoform X1 [K05631]
* MAGI2 (117073702): membrane-associated guanylate kinase, WW and PDZ domain-containing protein 2 isoform X1 [K05629]
* PTEN (117086074): phosphatidylinositol 3,4,5-trisphosphate 3-phosphatase and dual-specificity protein phosphatase PTEN isoform X1 [K01110; EC 3.1.3.16, 3.1.3.48, 3.1.3.67]
* 117074346: acyl-coenzyme A thioesterase THEM4 [K16339; EC 3.1.2.2]
* THEM4 (117074518): acyl-coenzyme A thioesterase THEM4 isoform X1 [K16339; EC 3.1.2.2]
* PPP2CA (117065862): serine/threonine-protein phosphatase 2A catalytic subunit alpha isoform [K04382; EC 3.1.3.16]
* PPP2CB (117094544): serine/threonine-protein phosphatase 2A catalytic subunit beta isoform [K04382; EC 3.1.3.16]
* PPP2R1A (117093595): serine/threonine-protein phosphatase 2A 65 kDa regulatory subunit A alpha isoform [K03456]
* PPP2R2D (117082567): serine/threonine-protein phosphatase 2A 55 kDa regulatory subunit B delta isoform isoform X1 [K04354]
* PPP2R2B (117065664): serine/threonine-protein phosphatase 2A 55 kDa regulatory subunit B beta isoform isoform X1 [K04354]
* PPP2R2C (117085110): protein phosphatase 2, regulatory subunit B, gamma isoform X1 [K04354]
* PPP2R2A (117093681): serine/threonine-protein phosphatase 2A 55 kDa regulatory subunit B alpha isoform isoform X1 [K04354]
* 117069083: LOW QUALITY PROTEIN: serine/threonine-protein phosphatase 2A regulatory subunit B'' subunit beta-like [K11583]
* PPP2R3C (117069819): serine/threonine-protein phosphatase 2A regulatory subunit B'' subunit gamma isoform X1 [K11583]
* 117099195: LOW QUALITY PROTEIN: serine/threonine-protein phosphatase 2A regulatory subunit B'' subunit beta-like [K11583]
* PPP2R3A (117084149): serine/threonine-protein phosphatase 2A regulatory subunit B'' subunit alpha isoform X1 [K11583]
* PPP2R5D (117087239): serine/threonine-protein phosphatase 2A 56 kDa regulatory subunit delta isoform [K11584]
* PPP2R5E (117069493): serine/threonine-protein phosphatase 2A 56 kDa regulatory subunit epsilon isoform isoform X1 [K11584]
* PPP2R5B (117079876): serine/threonine-protein phosphatase 2A 56 kDa regulatory subunit beta isoform [K11584]
* PPP2R5C (117071357): serine/threonine-protein phosphatase 2A 56 kDa regulatory subunit gamma isoform isoform X1 [K11584]
* 117082786: LOW QUALITY PROTEIN: serine/threonine-protein phosphatase 2A 56 kDa regulatory subunit gamma isoform-like [K11584]
* PPP2R5A (117075891): serine/threonine-protein phosphatase 2A 56 kDa regulatory subunit alpha isoform isoform X1 [K11584]
* HSP90AB1 (117087288): heat shock protein HSP 90-beta [K04079]
* 117069698: LOW QUALITY PROTEIN: heat shock protein HSP 90-alpha-like [K04079]
* HSP90AA1 (117071348): heat shock protein HSP 90-alpha [K04079]
* 117082707: heat shock protein HSP 90-beta-like [K04079]
* 117074457: heat shock protein HSP 90-beta-like [K04079]
* HSP90B1 (117089519): endoplasmin [K09487]
* CDC37 (117076193): hsp90 co-chaperone Cdc37 isoform X1 [K09554]
* CRTC2 (117065177): LOW QUALITY PROTEIN: CREB-regulated transcription coactivator 2 [K16333]
* PHLPP2 (117088006): PH domain leucine-rich repeat-containing protein phosphatase 2 isoform X1 [K16340; EC 3.1.3.16]
* PHLPP1 (117099716): PH domain leucine-rich repeat-containing protein phosphatase 1 [K16340; EC 3.1.3.16]
* TCL1A (117071450): T-cell leukemia/lymphoma protein 1A isoform X1 [K10167]
* TCL1B (117071453): T-cell leukemia/lymphoma protein 1B isoform X1 [K16836]
* MTCP1 (117078493): protein p13 MTCP-1 [K16837]
* NOS3 (117072600): nitric oxide synthase, endothelial isoform X1 [K13242; EC 1.14.13.39]
* 117089756: breast cancer type 1 susceptibility protein homolog isoform X1 [K10605; EC 2.3.2.27]
* BRCA1 (117066917): breast cancer type 1 susceptibility protein isoform X1 [K10605; EC 2.3.2.27]
* GSK3B (117083458): glycogen synthase kinase-3 beta isoform X1 [K03083; EC 2.7.11.26]
* GYS2 (117090404): glycogen [starch] synthase, liver [K00693; EC 2.4.1.11]
* GYS1 (117091538): glycogen [starch] synthase, muscle isoform X1 [K00693; EC 2.4.1.11]
* PCK1 (117068976): phosphoenolpyruvate carboxykinase, cytosolic [GTP] [K01596; EC 4.1.1.32]
* PCK2 (117069918): phosphoenolpyruvate carboxykinase [GTP], mitochondrial isoform X1 [K01596; EC 4.1.1.32]
* G6PC3 (117066897): glucose-6-phosphatase 3 isoform X1 [K01084; EC 3.1.3.9]
* G6PC1 (117066932): glucose-6-phosphatase isoform X1 [K01084; EC 3.1.3.9]
* G6PC2 (117094898): glucose-6-phosphatase 2 isoform X1 [K01084; EC 3.1.3.9]
* MYC (117078846): myc proto-oncogene protein [K04377]
* CCND1 (117081518): G1/S-specific cyclin-D1 [K04503]
* CDKN1A (117087134): cyclin-dependent kinase inhibitor 1 [K06625]
* CDKN1B (117090495): cyclin-dependent kinase inhibitor 1B isoform X1 [K06624]
* CDK2 (117089961): cyclin-dependent kinase 2 [K02206; EC 2.7.11.22]
* CDK4 (117089862): cyclin-dependent kinase 4 [K02089; EC 2.7.11.22]
* CDK6 (117073473): cyclin-dependent kinase 6 [K02091; EC 2.7.11.22]
* CCND2 (117090678): G1/S-specific cyclin-D2 [K10151]
* CCND3 (117087209): G1/S-specific cyclin-D3 isoform X1 [K10152]
* CCNE2 (117079029): G1/S-specific cyclin-E2 isoform X1 [K06626]
* CCNE1 (117092263): G1/S-specific cyclin-E1 isoform X1 [K06626]
* FOXO3 (117097175): LOW QUALITY PROTEIN: forkhead box protein O3 [K09408]
* RBL2 (117087785): retinoblastoma-like protein 2 isoform X1 [K16332]
* FASLG (117074605): tumor necrosis factor ligand superfamily member 6 [K04389]
* BCL2L11 (117062210): bcl-2-like protein 11 isoform X1 [K16341]
* YWHAB (117068818): 14-3-3 protein beta/alpha [K16197]
* YWHAZ (117079370): 14-3-3 protein zeta/delta [K16197]
* 117079614: LOW QUALITY PROTEIN: 14-3-3 protein beta/alpha-like [K16197]
* 117079785: 14-3-3 protein theta-like [K16197]
* YWHAQ (117062748): 14-3-3 protein theta [K16197]
* 117083058: 14-3-3 protein zeta/delta-like [K16197]
* 117085535: 14-3-3 protein zeta/delta-like [K16197]
* 117086978: 14-3-3 protein zeta/delta-like [K16197]
* 117072895: 14-3-3 protein epsilon-like [K06630]
* YWHAE (117067959): 14-3-3 protein epsilon isoform X1 [K06630]
* YWHAH (117096236): 14-3-3 protein eta [K16198]
* YWHAG (117072459): 14-3-3 protein gamma [K16198]
* BAD (117080612): bcl2-associated agonist of cell death [K02158]
* BCL2L1 (117068616): bcl-2-like protein 1 isoform X1 [K04570]
* BCL2 (117099723): apoptosis regulator Bcl-2 isoform X1 [K02161]
* CASP9 (117093253): caspase-9 isoform X1 [K04399; EC 3.4.22.62]
* CREB1 (117094598): cyclic AMP-responsive element-binding protein 1 isoform X1 [K05870]
* ATF2 (117094833): cyclic AMP-dependent transcription factor ATF-2 isoform X1 [K04450]
* ATF4 (117096463): cyclic AMP-dependent transcription factor ATF-4 [K04374]
* CREB3L1 (117079895): cyclic AMP-responsive element-binding protein 3-like protein 1 [K09048]
* CREB3 (117099006): cyclic AMP-responsive element-binding protein 3 [K09048]
* CREB3L2 (117073578): cyclic AMP-responsive element-binding protein 3-like protein 2 [K09048]
* CREB3L3 (117075642): cyclic AMP-responsive element-binding protein 3-like protein 3 isoform X1 [K09048]
* CREB5 (117072944): cyclic AMP-responsive element-binding protein 5 isoform X1 [K09047]
* ATF6B (117086987): cyclic AMP-dependent transcription factor ATF-6 beta isoform X1 [K09049]
* MCL1 (117075676): induced myeloid leukemia cell differentiation protein Mcl-1 isoform X1 [K02539]
* RXRA (117099190): retinoic acid receptor RXR-alpha isoform X1 [K08524]
* NR4A1 (117090100): nuclear receptor subfamily 4 group A member 1 isoform X1 [K04465]
* IKBKG (117078341): LOW QUALITY PROTEIN: NF-kappa-B essential modulator [K07210]
* CHUK (117068535): inhibitor of nuclear factor kappa-B kinase subunit alpha isoform X1 [K04467; EC 2.7.11.10]
* IKBKB (117095630): inhibitor of nuclear factor kappa-B kinase subunit beta isoform X1 [K07209; EC 2.7.11.10]
* RELA (117081405): transcription factor p65 [K04735]
* NFKB1 (117085710): nuclear factor NF-kappa-B p105 subunit isoform X1 [K02580]
* MYB (117097493): transcriptional activator Myb isoform X1 [K09420]
* MDM2 (117089769): E3 ubiquitin-protein ligase Mdm2 isoform X1 [K06643; EC 2.3.2.27]
* TP53 (117067758): cellular tumor antigen p53 isoform X1 [K04451]

## Compounds on the reference map, across all species
AMP; Nitric oxide; 1-Phosphatidyl-D-myo-inositol 4,5-bisphosphate; Phosphatidylinositol-3,4,5-trisphosphate

## Related pathways
* Glycolysis / Gluconeogenesis; MAPK signaling pathway; ErbB signaling pathway; Chemokine signaling pathway; NF-kappa B signaling pathway; FoxO signaling pathway; Cell cycle; p53 signaling pathway; mTOR signaling pathway; Apoptosis; VEGF signaling pathway; Focal adhesion; Toll-like receptor signaling pathway; JAK-STAT signaling pathway; B cell receptor signaling pathway; Insulin signaling pathway
